Beta-alanine biosynthesis in Carpinus fangiana

Class: Amino-acid biosynthesis. Proteins placed by automatic annotation (unreviewed entries).

Other members. Genes: FH972_020634 (A0A5N6RU18)
